# Ribosome biogenesis in eukaryotes - Streptomyces tubercidicus
KEGG pathway stud03008
Organism: Streptomyces tubercidicus (Prokaryotes > Bacteria > Actinomycetota > Streptomyces)
Projected from a reference pathway through KEGG orthologs, so not all of it need apply to this organism.
Class: Genetic Information Processing > Translation

## Genes
rnc (STRTU_001961): ribonuclease III [K03685; EC 3.1.26.3]
orn (STRTU_004578): oligoribonuclease [K13288; EC 3.1.-.-]
